Cobalamine/B12 biosynthesis in Candidatus Planktophila lacus

Genome GCF_002287925.1 (Actinomycetota); 1 of 24 orthologous groups present.

- PduO, Cob(II)alamin adenosyltransferase (COG2096; EC 2.5.1.17): A1s21148_RS01495 (WP_095670733.1, 190 aa)
Not found in this genome: CysG (COG0007), CobF (COG2243), CobJ (COG1010), CobM (COG2875), CobK (COG2099), CobL (COG2241), CobL (COG2242), CobH (COG2082), CobB (COG1797), CobN (COG1429), CobT2 (COG4547), BtuR (COG2109), CobQ (COG1492), CbiB (COG1270), CobY (COG2266), CobU (COG2087), CobS (COG0368), CbiK (COG4822), SirB (COG2138), CbiG (COG2073), CbiD (COG1903), CobT (COG2038), CbiZ (COG1865)
